Arginine biosynthesis - Mycolicibacterium insubricum
KEGG pathway mij00220
Organism: Mycolicibacterium insubricum (Prokaryotes > Bacteria > Actinomycetota > Mycolicibacterium)
Derived from the reference map by orthology, which does not show that the pathway is active here.
Class: Metabolism > Amino acid metabolism

[Ornithine biosynthesis, glutamate => ornithine (module M00028, complete in this genome)]
1. L-Glutamate => N-Acetyl-L-glutamate. Acetyl-CoA + L-Glutamate <=> CoA + N-Acetyl-L-glutamate (R00259, EC 2.3.1.1). Catalysed by amino-acid N-acetyltransferase: argA (MINS_22000); glutamate N-acetyltransferase / amino-acid N-acetyltransferase: argJ (MINS_29380); N-acetylglutamate synthase: MINS_10370.
2. N-Acetyl-L-glutamate => N-Acetyl-L-glutamate 5-phosphate. ATP + N-Acetyl-L-glutamate <=> ADP + N-Acetyl-L-glutamate 5-phosphate (R02649, EC 2.7.2.8). Catalysed by acetylglutamate kinase: argB (MINS_29370).
3. N-Acetyl-L-glutamate 5-phosphate => N-Acetyl-L-glutamate 5-semialdehyde. N-Acetyl-L-glutamate 5-semialdehyde + Orthophosphate + NADP+ <=> N-Acetyl-L-glutamate 5-phosphate + NADPH + H+ (R03443, EC 1.2.1.38). Catalysed by N-acetyl-gamma-glutamyl-phosphate reductase: argC (MINS_29390).
4. N-Acetyl-L-glutamate 5-semialdehyde => N-Acetylornithine. N-Acetylornithine + 2-Oxoglutarate <=> N-Acetyl-L-glutamate 5-semialdehyde + L-Glutamate (R02283, EC 2.6.1.11). Catalysed by acetylornithine/N-succinyldiaminopimelate aminotransferase: argD (MINS_29360).
5. N-Acetylornithine <=> L-Ornithine. N-Acetylornithine + L-Glutamate <=> L-Ornithine + N-Acetyl-L-glutamate (R02282, EC 2.3.1.35). Catalysed by glutamate N-acetyltransferase / amino-acid N-acetyltransferase: argJ.

[Arginine biosynthesis, ornithine => arginine (module M00844, complete in this genome)]
1. Carbamoyl phosphate + L-Ornithine => L-Citrulline. Carbamoyl phosphate + L-Ornithine <=> Orthophosphate + L-Citrulline (R01398, EC 2.1.3.3). Catalysed by ornithine carbamoyltransferase: argF (MINS_29350).
2. L-Citrulline + L-Aspartate => N-(L-Arginino)succinate. ATP + L-Citrulline + L-Aspartate <=> AMP + Diphosphate + N-(L-Arginino)succinate (R01954, EC 6.3.4.5). Catalysed by argininosuccinate synthase: argG (MINS_29330).
3. N-(L-Arginino)succinate => L-Arginine + Fumarate. N-(L-Arginino)succinate <=> Fumarate + L-Arginine (R01086, EC 4.3.2.1). Catalysed by argininosuccinate lyase: argH (MINS_29320).

[Ornithine-ammonia cycle (module M00978, partly present)]
1. Ammonia => L-Glutamine. ATP + L-Glutamate + Ammonia <=> ADP + Orthophosphate + L-Glutamine (R00253, EC 6.3.1.2). Catalysed by glutamine synthetase: glnA_1 (MINS_31950), glnA_2 (MINS_32020).
2. L-Glutamine => Carbamoyl phosphate. 2 ATP + L-Glutamine + HCO3- + H2O <=> 2 ADP + Orthophosphate + L-Glutamate + Carbamoyl phosphate (R00575, EC 6.3.5.5). Catalysed by carbamoyl-phosphate synthase large subunit: carB (MINS_23860); carbamoyl-phosphate synthase small subunit: carA (MINS_23850).
3. Carbamoyl phosphate => L-Citrulline. Reaction R01398 (argF), as in step 1 of module M00844.
4. L-Citrulline => N-(L-Arginino)succinate. Reaction R01954 (argG), as in step 2 of module M00844.
5. N-(L-Arginino)succinate => L-Arginine. Reaction R01086 (argH), as in step 3 of module M00844.
6. L-Arginine => CO2 + Ammonia. Reaction R13308. No gene is listed for this step.

[Further reactions]
- L-Glutamate <=> Ammonia. L-Glutamate + NAD+ + H2O <=> 2-Oxoglutarate + Ammonia + NADH + H+ (R00243, EC 1.4.1.2). Catalysed by glutamate dehydrogenase: gdh (MINS_34040).
- L-Glutamate <=> Ammonia. L-Glutamate + NADP+ + H2O <=> 2-Oxoglutarate + Ammonia + NADPH + H+ (R00248, EC 1.4.1.4). Catalysed by glutamate dehydrogenase (NADP+): MINS_39440.
- L-Arginine <=> L-Citrulline. L-Arginine + H2O <=> L-Citrulline + Ammonia (R00552, EC 3.5.3.6). Catalysed by arginine deiminase: arcA (MINS_39530).
- L-Glutamine => Ammonia. L-Glutamine + H2O <=> L-Glutamate + Ammonia (R00256, EC 3.5.1.2, 6.3.5.5). Catalysed by carbamoyl-phosphate synthase large subunit: carB; carbamoyl-phosphate synthase small subunit: carA; phosphoribosylformylglycinamidine synthase subunit PurQ / glutaminase: purQ (MINS_41520).
- Urea <=> Urea-1-carboxylate. ATP + Urea + HCO3- <=> ADP + Orthophosphate + Urea-1-carboxylate (R00774, EC 6.3.4.6). Catalysed by urea/guanidine carboxylase: MINS_30140.
- Urea-1-carboxylate => CO2. Urea-1-carboxylate + H2O <=> 2 CO2 + 2 Ammonia (R00005, EC 3.5.1.54). Catalysed by allophanate hydrolase: atzF (MINS_30130).
- 2-Oxoglutarate => L-Glutamate. L-Alanine + 2-Oxoglutarate <=> Pyruvate + L-Glutamate (R00258, EC 2.6.1.2). Catalysed by alanine-synthesizing transaminase: aspC (MINS_09330).

[Modules complete in this genome]
- Ornithine biosynthesis, glutamate => ornithine (M00028)
- Arginine biosynthesis, ornithine => arginine (M00844)
